oxalate degradation VI

Organism: Ricinus communis
Source: CastorbeanCyc enzyme list, placed on PMN pathways by enzyme name (computationally predicted pathway/genome database)

Identifier: PWY-7985
Pathway class: Oxalate Degradation
Evidence in the reference record: computational

Summary (from the reference record of this pathway):
Oxalate is the most oxidized two-carbon compound. It is made in high concentrations by some plants and fungi and can reach high micromolar concentrations in soil. Oxalate is toxic to mammals but is metabolized by many bacteria and plants by various pathways. In high concentrations, it causes death in humans and animals because of its corrosive effects, while smaller amounts can cause various pathological disorders, including hyperoxaluria, calcium oxalate stones, pyridoxine deficiency, and even renal failure. In oxalate-accumulating plants, calcium oxalate crystal accumulation occurs in specialized idioblast cells. The crystals are thought to deter herbivore feeding [PMID 16514014] and may also serve a role in regulating free calcium levels [PMID 15862089]. EC 6.2.1.8, oxalate—CoA ligase, the key enzyme in this pathway, was originally reported from extracts of seeds from peas [PMID 13705596, 16655888] and eventually also from lupin, pumpkin and wheat germ [PMID 4288975]. The AAE3 gene that encodes the enzyme in Arabidopsis thaliana was discovered many years later. Assays with several carboxylic and fatty acids yielded very low activity, indicating that the enzyme is highly specific for oxalate. Two mutant strains were shown to have three-fold higher levels of oxalate compared with the wild type and to have reduced and delayed germination, indicating that the enzyme is required in Arabidopsis for oxalate degradation [PMID 22447686]. Studies of the orthologous enzyme from yeast suggested that the enzyme catalyzes the first step in an oxalate degradation pathway. Since no other oxalate degrading enzymes such as EC 4.1.1.2, oxalate decarboxylase, or EC 1.2.3.4, oxalate oxidase, have been found in yeast, the AAE3-dependent pathway of oxalate degradation may be the sole pathway of degrading oxalate to CO2 in yeast [PMID 24291261].

Steps:
1. coenzyme A + oxalate + ATP => oxalyl-CoA + diphosphate + AMP (EC 6.2.1.8; OXALATE--COA-LIGASE-RXN)
   enzyme: oxalate--CoA ligase, encoded by 28506.T000002, 30147.T000006, 30190.T000432
2. H+ + oxalyl-CoA => CO2 + formyl-CoA (EC 4.1.1.8; OXALYL-COA-DECARBOXYLASE-RXN)
   no enzyme is linked to this step in the database
3. H2O + formyl-CoA => H+ + formate + coenzyme A (EC 3.1.2.10; FORMYL-COA-HYDROLASE-RXN)
   no enzyme is linked to this step in the database
4. formate + NAD+ => CO2 + NADH (EC 1.17.1.9; 1.2.1.2-RXN)
   enzyme: formate dehydrogenase, encoded by 31326.T000001, 29822.T000015, 35722.T000001

Genes (6): 28506.T000002, 30147.T000006, 30190.T000432, 31326.T000001, 29822.T000015, 35722.T000001
